Peptidoglycan recycling in Sphingobacterium corticibacter

Class: Cell wall biogenesis. Proteins placed by automatic annotation (unreviewed entries).

Member: anhydro-N-acetylmuramic acid kinase (EC 2.7.1.170). Genes: anmK (DC487_06805, A0A2T8HJL8)
  1,6-anhydro-N-acetyl-beta-muramate + ATP + H2O = N-acetyl-D-muramate 6-phosphate + ADP + H(+) [RHEA:24952]
